EMBL GEMs Paracoccus zeaxanthinifaciens ATCC 21588: TCA cycle
Organism: Paracoccus zeaxanthinifaciens ATCC 21588
4 reactions and 6 genes.
The model file names no subsystems; reactions are grouped by the subsystem or pathway that their identifiers have in BiGG, VMH, KEGG or MetaCyc, so a group may be only a fragment of its pathway.

1. FRD5, EC 1.3.99.1
   Fumarate + Menaquinol 6 => Succinate + Menaquinone 6  (cytosol)

2. Pyruvate carboxylase, EC 6.4.1.1
   ATP + Bicarbonate + Pyruvate => ADP + H+ + Oxaloacetate + Phosphate  (cytosol)
   Genes: WP_022706491.1

3. Pyruvate dehydrogenase (dihydrolipoamide dehydrogenase) reversible, EC 1.8.1.4
   Nicotinamide adenine dinucleotide + Dihydrolipoamide => H+ + Nicotinamide adenine dinucleotide - reduced + Lipoamide  (cytosol)
   Genes: WP_022706252.1 or WP_022707821.1 or WP_022708400.1 or WP_028725594.1

4. Oxoglutarate dehydrogenase (lipoamide), EC 1.2.4.2
   2-Oxoglutarate + H+ + Lipoamide <=> CO2 + S Succinyldihydrolipoamide  (cytosol)
   Genes: WP_022708404.1